DNA replication in Trichlorobacter lovleyi SZ

Class: Genetic information processing. Proteins placed by automatic annotation (unreviewed entries).

Member: ribonucleoside-diphosphate reductase (EC 1.17.4.1). Genes: Glov_2318 (B3E4U8)
  a 2'-deoxyribonucleoside 5'-diphosphate + [thioredoxin]-disulfide + H2O = a ribonucleoside 5'-diphosphate + [thioredoxin]-dithiol [RHEA:23252]
